Pathway: Chemokine signaling pathway - Symphalangus syndactylus (siamang)
KEGG pathway ssyn04062
Organism: Symphalangus syndactylus (siamang) (Eukaryotes > Animals > Mammals > Primates)
Derived from the reference map by orthology, which does not show that the pathway is active here.
Class: Organismal Systems > Immune system

Inflammatory immune response requires the recruitment of leukocytes to the site of inflammation upon foreign insult. Chemokines are small chemoattractant peptides that provide directional cues for the cell trafficking and thus are vital for protective host response. In addition, chemokines regulate plethora of biological processes of hematopoietic cells to lead cellular activation, differentiation and survival. The chemokine signal is transduced by chemokine receptors (G-protein coupled receptors) expressed on the immune cells. After receptor activation, the alpha- and beta-gamma-subunits of G protein dissociate to activate diverse downstream pathways resulting in cellular polarization and actin reorganization. Various members of small GTPases are involved in this process. Induction of nitric oxide and production of reactive oxygen species are as well regulated by chemokine signal via calcium mobilization and diacylglycerol production.

[Interactions and regulation (reference wiring, genes placed by orthology)]
CXCL1 group (CXCL1, CXCL6, CXCL5, PPBP, CXCL8, CXCL9, CXCL10, CXCL11, CXCL12, CXCL13, CXCL16, PF4V1, PF4, CXCL14, CX3CL1, CCL1, CCL3, CCL5, CCL7, CCL8, CCL13, CCL14, CCL15, CCL23, CCL17, CCL18, CCL19, CCL20, CCL21, CCL22, CCL24, CCL25, CCL26, CCL27, CCL28, 129492252 [CXCL1_2_3], 129492254 [CXCL1_2_3], 134733997 [XCL], 134734013 [XCL], 129469559 [CCL2], 129469447 [CCL3], 129469446 [CCL4], 129469718 [CCL4], 129490297 [CCL19], 129490294 [CCL21], 129490251 [CCL27], 129490292 [CCL27]) activates CXCR2 group (CXCR2, CXCR1, CXCR3, CXCR4, CXCR5, CXCR6, XCR1, CX3CR1, CCR8, CCR6, CCR9, CCR4, CCR7, CCR2, CCR5, CCR1, CCR3, CCR10) by binding.
CXCR2 group activates JAK2/JAK3 and GNAI2/GNAI1/GNAI3.
CXCR2 group is linked to GNAQ (relation type not given).
JAK2/JAK3 activates STAT1 group (STAT1, STAT2, STAT3, STAT5B) by phosphorylation.
GNAI2/GNAI1/GNAI3 inhibits ADCY1 group (ADCY1, ADCY2, ADCY3, ADCY4, ADCY5, ADCY6, ADCY7, ADCY8, ADCY9).
GNAI2/GNAI1/GNAI3 activates LYN group (LYN, HCK, FGR, SRC).
GNAI2/GNAI1/GNAI3 dissociates from GNB1 group (GNB1, GNB2, GNB5, GNG3, GNG4, GNG7, GNG8, GNG10, GNG11, GNG12, GNG13, GNGT1, GNGT2, 129479145 [GNG5], 129479644 [GNG5]).
ADCY1 group activates PRKACA/PRKACG/PRKACB via 3',5'-Cyclic AMP.
GNB1 group activates PREX1, PIK3CD group (PIK3CD, PIK3CB, PIK3CA, PIK3R2, PIK3R1, PIK3R3) and PLCB3 group (PLCB3, PLCB1, PLCB4, PLCB2, PLCG1, PLCG2).
PIK3CD group indirectly activates HRAS/KRAS/NRAS and PRKCZ.
PIK3CD group activates AKT3/AKT2/AKT1 and PREX1 via Phosphatidylinositol-3,4,5-trisphosphate.
PIK3CD group activates ITK.
PIK3CD group activates PTK2 by phosphorylation.
PRKCZ activates MAPK1/MAPK3.
HRAS/KRAS/NRAS activates RAF1/BRAF.
RAF1/BRAF activates MAP2K1 by phosphorylation.
MAP2K1 activates MAPK1/MAPK3 by phosphorylation.
PREX1 activates RAC1/RAC2/RAC3.
RAC1/RAC2/RAC3 indirectly activates PAK1.
AKT3/AKT2/AKT1 acts indirectly on CHUK/IKBKB/IKBKG (phosphorylation).
AKT3/AKT2/AKT1 inhibits GSK3A/GSK3B and FOXO3 by phosphorylation.
CHUK/IKBKB/IKBKG phosphorylates NFKBIA/NFKBIB.
NFKBIA/NFKBIB dissociates from NFKB1/RELA.
ITK activates VAV1/VAV2/VAV3.
VAV1/VAV2/VAV3 activates RAC1/RAC2/RAC3 and RHOA/129469989 [RHOA].
VAV1/VAV2/VAV3 indirectly activates CDC42.
CDC42 activates PAK1, WAS and the complex of PARD3 + PRKCZ + TIAM1.
RHOA/129469989 [RHOA] activates ROCK1/ROCK2.
PTK2 activates PXN by phosphorylation.
PTK2 binds BCAR1.
BCAR1 binds CRKL/CRK.
PLCB3 group activates D-myo-Inositol 1,4,5-trisphosphate.
PLCB3 group activates PRKCB/PRKCD via Diacylglycerol.
PRKCB/PRKCD indirectly activates NCF1 and PTK2B.
PTK2B activates the complex of PTK2 + CRKL/CRK + BCAR1 + PXN.
LYN group activates SHC1 group (SHC1, SHC2, SHC3, SHC4) and ITK.
LYN group activates PIK3CD group, the complex of DOCK2 + ELMO1, PTK2B and PTK2 by phosphorylation.
LYN group is linked to PIK3CG/PIK3R5/PIK3R6 (relation type not given).
SHC1 group binds GRB2.
GRB2 binds SOS1/SOS2.
SOS1/SOS2 indirectly activates HRAS/KRAS/NRAS.
PIK3CG/PIK3R5/PIK3R6 is linked to Phosphatidylinositol-3,4,5-trisphosphate (relation type not given).
PIK3CG/PIK3R5/PIK3R6 is linked to ITK, PTK2, HRAS/KRAS/NRAS and PRKCZ (relation type not given).
The complex of DOCK2 + ELMO1 activates RAC1/RAC2/RAC3.
PTK2B binds PXN and CRKL/CRK.
GNAQ is linked to PLCB3 group (relation type not given).
GRK1 group (GRK1, GRK7, GRK3, GRK2, GRK4, GRK5, GRK6) phosphorylates CXCR2 group.
TIAM1 activates RAC1/RAC2/RAC3.
ARRB2/ARRB1 binds CXCR2 group.
Diacylglycerol indirectly activates RASGRP2.
RASGRP2 activates RAP1A/RAP1B/129490367 [RAP1B].
RAP1A/RAP1B/129490367 [RAP1B] indirectly activates CDC42.
Calcium cation indirectly activates RASGRP2.
Calcium cation activates PRKCB/PRKCD.

[Genes]
GRK1 (129464149): rhodopsin kinase [K00909; EC 2.7.11.14]
GRK7 (129491216): rhodopsin kinase [K00909; EC 2.7.11.14]
GRK3 (129468548): beta-adrenergic-receptor kinase [K00910; EC 2.7.11.15]
GRK2 (129475997): beta-adrenergic-receptor kinase [K00910; EC 2.7.11.15]
PIK3CD (129472333): (RefSeq) phosphatidylinositol 4,5-bisphosphate 3-kinase catalytic subunit delta isoform isoform X3 [K00922; EC 2.7.1.153]
PIK3CB (129491246): (RefSeq) phosphatidylinositol 4,5-bisphosphate 3-kinase catalytic subunit beta isoform isoform X1 [K00922; EC 2.7.1.153]
PIK3CA (134733102): (RefSeq) phosphatidylinositol 4,5-bisphosphate 3-kinase catalytic subunit alpha isoform isoform X1 [K00922; EC 2.7.1.153]
PLCG1 (129474522): (RefSeq) 1-phosphatidylinositol 4,5-bisphosphate phosphodiesterase gamma-1 isoform X3 [K01116; EC 3.1.4.11]
BAD (129460822): Bcl-2-antagonist of cell death [K02158]
NFKB1 (129492054): nuclear factor NF-kappa-B p105 subunit [K02580]
NFKBIB (129466672): NF-kappa-B inhibitor beta [K02581]
PIK3R2 (129460949): (RefSeq) phosphatidylinositol 3-kinase regulatory subunit beta [K02649]
PIK3R1 (129467232): (RefSeq) phosphatidylinositol 3-kinase regulatory subunit alpha isoform X1 [K02649]
PIK3R3 (129469116): (RefSeq) phosphatidylinositol 3-kinase regulatory subunit gamma isoform X1 [K02649]
HRAS (129471483): (RefSeq) GTPase HRas isoform X2 [K02833]
GSK3B (129471539): glycogen synthase kinase 3 beta [K03083; EC 2.7.11.26]
SOS1 (129463149): son of sevenless [K03099]
SOS2 (129487914): son of sevenless [K03099]
CXCR1 (129488434): C-X-C chemokine receptor type 1 [K04175]
CCR1 (129483092): C-C chemokine receptor type 1 [K04176]
CCR2 (129483067): C-C chemokine receptor type 2 [K04177]
CCR3 (129491017): C-C chemokine receptor type 3 [K04178]
CCR4 (129485447): C-C chemokine receptor type 4 [K04179]
CCR5 (129483072): C-C chemokine receptor type 5 [K04180]
CCR6 (129476695): C-C chemokine receptor type 6 [K04181]
CCR7 (129469590): C-C chemokine receptor type 7 [K04182]
CCR8 (129484379): C-C chemokine receptor type 8 [K04183]
CCR9 (129483145): C-C chemokine receptor type 9 [K04184]
CCR10 (129469751): C-C chemokine receptor type 10 [K04185]
CXCR3 (129475619): C-X-C chemokine receptor type 3 [K04188]
CXCR4 (129472372): C-X-C chemokine receptor type 4 [K04189]
CXCR5 (129479748): C-X-C chemokine receptor type 5 [K04190]
CXCR6 (129483112): C-X-C chemokine receptor type 6 [K04191]
CX3CR1 (129484367): CX3C chemokine receptor 1 [K04192]
XCR1 (129491023): XC chemokine receptor 1 [K04193]
PARD3 (129480799): partitioning defective protein 3 [K04237]
PRKACA (129460390): protein kinase A [K04345; EC 2.7.11.11]
PRKACG (129490466): protein kinase A [K04345; EC 2.7.11.11]
PRKACB (134733693): protein kinase A [K04345; EC 2.7.11.11]
GNG12 (134734051): guanine nucleotide-binding protein G(I)/G(S)/G(O) subunit gamma-12 [K04347]
RAP1A (134734151): Ras-related protein Rap-1A [K04353]
GRB2 (129461542): (RefSeq) growth factor receptor-bound protein 2 isoform X1 [K04364]
BRAF (129485081): B-Raf proto-oncogene serine/threonine-protein kinase [K04365; EC 2.7.11.1]
RAF1 (129471104): RAF proto-oncogene serine/threonine-protein kinase [K04366; EC 2.7.11.1]
MAP2K1 (129482364): mitogen-activated protein kinase kinase 1 [K04368; EC 2.7.12.2]
MAPK1 (129467682): mitogen-activated protein kinase 1/3 [K04371; EC 2.7.11.24]
MAPK3 (129492526): mitogen-activated protein kinase 1/3 [K04371; EC 2.7.11.24]
RAC1 (129489573): (RefSeq) ras-related C3 botulinum toxin substrate 1 isoform X2 [K04392]
CDC42 (129471885): (RefSeq) cell division control protein 42 homolog isoform X2 [K04393]
PAK1 (129484659): (RefSeq) serine\/threonine-protein kinase PAK 1 isoform X1 [K04409; EC 2.7.11.1]
CRKL (129467689): C-crk adapter molecule crk [K04438]
CRK (129469574): C-crk adapter molecule crk [K04438]
ARRB2 (129470273): (RefSeq) beta-arrestin-2 isoform X1 [K04439]
ARRB1 (129484631): (RefSeq) beta-arrestin-1 isoform X1 [K04439]
JAK2 (129490428): Janus kinase 2 [K04447; EC 2.7.10.2]
AKT3 (129458783): RAC serine/threonine-protein kinase [K04456; EC 2.7.11.1]
AKT2 (129466472): RAC serine/threonine-protein kinase [K04456; EC 2.7.11.1]
AKT1 (129487386): RAC serine/threonine-protein kinase [K04456; EC 2.7.11.1]
CHUK (129467595): inhibitor of nuclear factor kappa-B kinase subunit alpha [K04467; EC 2.7.11.10]
129469989: transforming protein RhoA-like isoform X2 [K04513]
RHOA (129481984): (RefSeq) transforming protein RhoA isoform X1 [K04513]
ROCK1 (129459610): Rho-associated protein kinase 1 [K04514; EC 2.7.11.39]
GNB1 (129472317): guanine nucleotide-binding protein G(I)/G(S)/G(T) subunit beta-1 [K04536]
GNB2 (129489668): guanine nucleotide-binding protein G(I)/G(S)/G(T) subunit beta-2 [K04537]
GNB5 (129482781): guanine nucleotide-binding protein subunit beta-5 [K04539]
GNG3 (129489950): guanine nucleotide-binding protein G(I)/G(S)/G(O) subunit gamma-3 [K04540]
GNG4 (129458224): guanine nucleotide-binding protein G(I)/G(S)/G(O) subunit gamma-4 [K04541]
129479145: guanine nucleotide-binding protein G(I)/G(S)/G(O) subunit gamma-5 [K04542]
129479644: guanine nucleotide-binding protein G(I)/G(S)/G(O) subunit gamma-5 [K04542]
GNG7 (129466550): guanine nucleotide-binding protein G(I)/G(S)/G(O) subunit gamma-7 [K04543]
GNG8 (129459512): guanine nucleotide-binding protein G(I)/G(S)/G(O) subunit gamma-8 [K04544]
GNG10 (129479028): guanine nucleotide-binding protein G(I)/G(S)/G(O) subunit gamma-10 [K04545]
GNG11 (129479491): guanine nucleotide-binding protein G(I)/G(S)/G(O) subunit gamma-11 [K04546]
GNG13 (129462349): guanine nucleotide-binding protein G(I)/G(S)/G(O) subunit gamma-13 [K04547]
GNGT1 (129478379): guanine nucleotide-binding protein G(T) subunit gamma-T1 [K04548]
GNGT2 (129470675): guanine nucleotide-binding protein G(I)/G(S)/G(O) subunit gamma-T2 [K04549]
GNAI2 (129481247): guanine nucleotide-binding protein G(i) subunit alpha [K04630]
GNAI1 (129484814): guanine nucleotide-binding protein G(i) subunit alpha [K04630]
GNAI3 (134733802): guanine nucleotide-binding protein G(i) subunit alpha [K04630]
GNAQ (129479294): guanine nucleotide-binding protein G(q) subunit alpha [K04634]
STAT3 (129469416): signal transducer and activator of transcription 3 [K04692]
NFKBIA (129489215): (RefSeq) NF-kappa-B inhibitor alpha [K04734]
RELA (129469920): transcription factor p65 [K04735]
CXCR2 (129488418): C-X-C chemokine receptor type 2 [K05050]
PF4V1 (129492218): platelet factor 4 [K05407]
PF4 (129492255): platelet factor 4 [K05407]
129469447: C-C motif chemokine 3 [K05408]
CCL3 (129469448): C-C motif chemokine 3 [K05408]
CXCL9 (129492234): C-X-C motif chemokine 9 [K05416]
CXCL1 (129491725): C-X-C motif chemokine 1/2/3 [K05505]
129492252: C-X-C motif chemokine 1/2/3 [K05505]
129492254: C-X-C motif chemokine 1/2/3 [K05505]
CXCL6 (129491905): C-X-C motif chemokine 5/6 [K05506]
CXCL5 (129492256): C-X-C motif chemokine 5/6 [K05506]
134733997: C motif chemokine [K05507]
134734013: C motif chemokine [K05507]
CX3CL1 (129457733): C-X3-C motif chemokine 1 [K05508]
CCL7 (129469558): C-C motif chemokine 7 [K05509]
CCL15 (129469837): C-C motif chemokine 15/23 [K05511]
CCL23 (129470315): C-C motif chemokine 15/23 [K05511]
CCL19 (129490253): C-C motif chemokine 19 [K05512]
129490297: C-C motif chemokine 19 [K05512]
CCL28 (129464830): C-C motif chemokine 28 [K05513]
CCL1 (129470098): C-C motif chemokine 1 [K05514]
SRC (129474246): (RefSeq) proto-oncogene tyrosine-protein kinase Src isoform X1 [K05704; EC 2.7.10.2]
PTK2 (129486857): focal adhesion kinase 1 [K05725; EC 2.7.10.2]
BCAR1 (129493388): breast cancer anti-estrogen resistance 1 [K05726]
VAV1 (129461227): guanine nucleotide exchange factor VAV [K05730]
VAV2 (129478712): guanine nucleotide exchange factor VAV [K05730]
VAV3 (134733768): guanine nucleotide exchange factor VAV [K05730]
TIAM1 (129482911): T-lymphoma invasion and metastasis-inducing protein 1 [K05731]
WAS (129476242): (RefSeq) actin nucleation-promoting factor WAS isoform X2 [K05747]
PXN (129459878): paxillin [K05760]
LYN (129486443): (RefSeq) tyrosine-protein kinase Lyn isoform X2 [K05854; EC 2.7.10.2]
PLCB3 (129460108): (RefSeq) 1-phosphatidylinositol 4,5-bisphosphate phosphodiesterase beta-3 isoform X1 [K05858; EC 3.1.4.11]
PLCB1 (129474256): (RefSeq) 1-phosphatidylinositol 4,5-bisphosphate phosphodiesterase beta-1 isoform X1 [K05858; EC 3.1.4.11]
PLCB4 (129474865): (RefSeq) 1-phosphatidylinositol 4,5-bisphosphate phosphodiesterase beta-4 isoform X1 [K05858; EC 3.1.4.11]
PLCB2 (129482631): (RefSeq) 1-phosphatidylinositol 4,5-bisphosphate phosphodiesterase beta-2 isoform X1 [K05858; EC 3.1.4.11]
PLCG2 (129493473): (RefSeq) 1-phosphatidylinositol 4,5-bisphosphate phosphodiesterase gamma-2 isoform X1 [K05859; EC 3.1.4.11]
PTK2B (129491434): focal adhesion kinase 2 [K05871; EC 2.7.10.2]
PRKCD (129480500): novel protein kinase C delta type [K06068; EC 2.7.11.13]
SHC1 (134734366): SHC-transforming protein 1 [K06279]
IKBKB (129491548): inhibitor of nuclear factor kappa-B kinase subunit beta [K07209; EC 2.7.11.10]
IKBKG (129476172): inhibitor of nuclear factor kappa-B kinase subunit gamma [K07210]
ITK (129485692): IL2-inducible T-cell kinase [K07363; EC 2.7.10.2]
KRAS (129483245): (RefSeq) GTPase KRas [K07827]
NRAS (134734188): (RefSeq) GTPase NRas [K07828]
RAP1B (129461142): Ras-related protein Rap-1B [K07836]
129490367: Ras-related protein Rap-1B [K07836]
RAC2 (129467714): Ras-related C3 botulinum toxin substrate 2 [K07860]
RAC3 (129461962): Ras-related C3 botulinum toxin substrate 3 [K07861]
NCF1 (129489741): (RefSeq) neutrophil cytosol factor 1 [K08011]
ADCY1 (129489943): adenylate cyclase 1 [K08041; EC 4.6.1.1]
ADCY2 (129464955): adenylate cyclase 2 [K08042; EC 4.6.1.1]
ADCY3 (129468529): adenylate cyclase 3 [K08043; EC 4.6.1.1]
ADCY4 (129489292): adenylate cyclase 4 [K08044; EC 4.6.1.1]
ADCY5 (129471707): adenylate cyclase 5 [K08045; EC 4.6.1.1]
ADCY6 (129491141): adenylate cyclase 6 [K08046; EC 4.6.1.1]
ADCY7 (129492521): adenylate cyclase 7 [K08047; EC 4.6.1.1]
ADCY8 (129486826): adenylate cyclase 8 [K08048; EC 4.6.1.1]
ADCY9 (129462674): adenylate cyclase 9 [K08049; EC 4.6.1.1]
GRK4 (129464401): G protein-coupled receptor kinase [K08291; EC 2.7.11.16]
GRK5 (129465343): G protein-coupled receptor kinase [K08291; EC 2.7.11.16]
GRK6 (129485978): G protein-coupled receptor kinase [K08291; EC 2.7.11.16]
GSK3A (129466586): glycogen synthase kinase 3 alpha [K08822; EC 2.7.11.26]
FGR (129472013): (RefSeq) tyrosine-protein kinase Fgr [K08891; EC 2.7.10.2]
HCK (129474502): (RefSeq) tyrosine-protein kinase HCK isoform X1 [K08893; EC 2.7.10.2]
FOXO3 (129471722): forkhead box protein O3 [K09408]
PPBP (129492253): platelet basic protein [K10029]
CXCL8 (129491726): interleukin 8 [K10030]
CXCL12 (129480855): C-X-C motif chemokine 12 [K10031]
CXCL13 (129492215): C-X-C motif chemokine 13 [K10032]
CXCL14 (129493521): C-X-C motif chemokine 14 [K10033]
CXCL16 (129470280): C-X-C motif chemokine 16 [K10035]
JAK3 (129460841): Janus kinase 3 [K11218; EC 2.7.10.2]
STAT1 (129488190): signal transducer and activator of transcription 1 [K11220]
STAT2 (129465186): signal transducer and activator of transcription 2 [K11221]
STAT5B (129469974): signal transducer and activator of transcription 5B [K11224]
RASGRP2 (129463992): RAS guanyl-releasing protein 2 [K12361]
PREX1 (129474653): phosphatidylinositol-3,4,5-trisphosphate-dependent Rac exchanger 1 protein [K12365]
ELMO1 (129490024): engulfment and cell motility protein 1 [K12366]
DOCK2 (129486029): (RefSeq) dedicator of cytokinesis protein 2 isoform X1 [K12367]
CCL5 (129469442): C-C motif chemokine 5 [K12499]
CXCL10 (129492237): C-X-C motif chemokine 10 [K12671]
CXCL11 (129492235): C-X-C motif chemokine 11 [K12672]
129469446: C-C motif chemokine 4 [K12964]
129469718: C-C motif chemokine 4 [K12964]
CCL25 (129460017): C-C motif chemokine 25 [K13072]
129469559: C-C motif chemokine 2 [K14624]
CCL20 (129487271): C-C motif chemokine 20 [K14625]
CCL21 (129490250): C-C motif chemokine 21 [K16062]
129490294: C-C motif chemokine 21 [K16062]
CCL13 (129470556): C-C motif chemokine 13 [K16595]
CCL8 (129470113): C-C motif chemokine 8 [K16596]
CCL27 (129490245): C-C motif chemokine 27 [K16598]
129490251: C-C motif chemokine 27 [K16598]
129490292: C-C motif chemokine 27 [K16598]
ROCK2 (129468352): Rho-associated protein kinase 2 [K17388; EC 2.7.11.39]
SHC2 (129465500): SHC-transforming protein 2 [K17447]
SHC3 (129479239): SHC-transforming protein 3 [K17448]
SHC4 (129482743): SHC-transforming protein 4 [K17449]
PRKCZ (129471829): atypical protein kinase C zeta type [K18952; EC 2.7.11.13]
PRKCB (129457513): classical protein kinase C beta type [K19662; EC 2.7.11.13]
CCL17 (129457741): C-C motif chemokine 17 [K21083]
CCL14 (129469838): C-C motif chemokine 14 [K21092]
CCL18 (129470119): C-C motif chemokine 18 [K21094]
CCL22 (129457742): C-C motif chemokine 22 [K21095]
CCL26 (129489760): C-C motif chemokine 26 [K21096]
CCL24 (129489759): C-C motif chemokine 24 [K21097]
PIK3CG (129484875): (RefSeq) phosphatidylinositol 4,5-bisphosphate 3-kinase catalytic subunit gamma isoform [K21289; EC 2.7.1.153]
PIK3R5 (129470640): (RefSeq) phosphoinositide 3-kinase regulatory subunit 5 isoform X1 [K21290]
PIK3R6 (129470641): (RefSeq) phosphoinositide 3-kinase regulatory subunit 6 isoform X11 [K21290]
